Ubiquinone biosynthesis in Laribacter hongkongensis HLHK9

Genome GCF_000021025.1 (Betaproteobacteria); 7 of 9 orthologous groups present.

- UbiC, Chorismate lyase (COG3161; EC 4.1.3.40): LHK_RS01565 (WP_162142344.1, 168 aa)
- UbiD, 3-polyprenyl-4-hydroxybenzoate decarboxylase catalytic subunit (COG0043; EC 4.1.1.98): LHK_RS12220 (WP_012698126.1, 511 aa)
- UbiX, 3-polyprenyl-4-hydroxybenzoate decarboxylase partner subunit (COG0163; EC 2.5.1.129): LHK_RS09215 (WP_012697502.1, 205 aa)
- UbiH, 2-polyprenyl-6-methoxyphenol hydroxylase (COG0654; EC 1.14.13.240): LHK_RS09715 (WP_012697606.1, 384 aa), LHK_RS09720 (WP_012697607.1, 387 aa)
- AarF, Probable protein kinase of UbiI (COG0661): LHK_RS02415 (WP_012695998.1, 504 aa), LHK_RS08305 (WP_012697295.1, 561 aa)
- UbiG, 2-polyprenyl-6-hydroxyphenol methylase (COG2227; EC 2.1.1.222): LHK_RS04510 (WP_012696434.1, 234 aa), LHK_RS09075 (WP_012697467.1, 232 aa), LHK_RS10010 (WP_052292579.1, 197 aa), LHK_RS12370 (WP_012698161.1, 410 aa), LHK_RS15515 (WP_012698151.1, 839 aa)
- COQ7, Demethoxyubiquinone hydroxylase (COG2941; EC 1.14.99.60): LHK_RS06280 (WP_012696846.1, 206 aa)
Not found in this genome: UbiA (COG0382), COQ4 (COG5031)
